Notch signaling pathway - Acanthisitta chloris (rifleman)
KEGG pathway achl04330
Organism: Acanthisitta chloris (rifleman) (Eukaryotes > Animals > Birds > Passeriformes)
The steps and any description are KEGG's general ones. This genome's genes are matched to them by orthology.
Class: Environmental Information Processing > Signal transduction

The Notch signaling pathway is an evolutionarily conserved, intercellular signaling mechanism essential for proper embryonic development in all metazoan organisms in the Animal kingdom. The Notch proteins (Notch1-Notch4 in vertebrates) are single-pass receptors that are activated by the Delta (or Delta-like) and Jagged/Serrate families of membrane-bound ligands. They are transported to the plasma membrane as cleaved, but otherwise intact polypeptides. Interaction with ligand leads to two additional proteolytic cleavages that liberate the Notch intracellular domain (NICD) from the plasma membrane. The NICD translocates to the nucleus, where it forms a complex with the DNA binding protein CSL, displacing a histone deacetylase (HDAc)-co-repressor (CoR) complex from CSL. Components of an activation complex, such as MAML1 and histone acetyltransferases (HATs), are recruited to the NICD-CSL complex, leading to the transcriptional activation of Notch target genes.

Interactions and regulation (reference wiring, genes placed by orthology):
* Key: -> activation, -| inhibition, => induced expression, =| repressed expression, --- binding, -+- dissociation, ..> indirect effect, -/- lost interaction, ... state change.
* LFNG/MFNG/RFNG -> NOTCH1/NOTCH2 (inhibition)
* NOTCH1/NOTCH2 -> DTX3L/103812164 [DTX]
* NOTCH1/NOTCH2 is linked to RBPJ/RBPJL via Notch intracellular domain
* RBPJ/RBPJL => HES5/103800343 [HES5]; PTCRA; HEY1/HEYL/HEY2
* RBPJ/RBPJL --- SNW1
* DLL1/DLL4 -> NOTCH1/NOTCH2
* JAG1/103799290 [JAG2] -> NOTCH1/NOTCH2 (inhibition)
* ADAM17 -> NOTCH1/NOTCH2
* NUMB -| NOTCH1/NOTCH2
* ITCH -| NOTCH1/NOTCH2 (ubiquitination)
* the complex of 103802564 [APH1] + PSEN1/PSEN2 + NCSTN -> NOTCH1/NOTCH2
* the complex of EP300/CREBBP/103800609 [PCAF] + MAML2/MAML1 -> RBPJ/RBPJL
* 103808290 [DVL] -| NOTCH1/NOTCH2
* SPEN -| RBPJ/RBPJL
* the complex of 103805181 [HDAC1_2]/103808384 [HDAC1_2] + CTBP1/CTBP2/103808198 [CTBP] -| RBPJ/RBPJL
* the complex of 103805181 [HDAC1_2]/103808384 [HDAC1_2] + TLE3 group (TLE3, TLE1, 103805593 [GRO], 103809802 [GRO]) -| RBPJ/RBPJL
* the complex of 103805181 [HDAC1_2]/103808384 [HDAC1_2] + CIRSR + NCOR2 -| RBPJ/RBPJL
* ATXN1/ATXN1L -| RBPJ/RBPJL

Genes:
* DLL1 (103801638): delta-like protein 1 [K06051]
* DLL4 (103803024): delta-like protein 4 [K06051]
* JAG1 (103797031): protein jagged-1 [K06052]
* 103799290: protein jagged-2-like [K21635]
* LFNG (103799200): beta-1,3-N-acetylglucosaminyltransferase lunatic fringe [K05948; EC 2.4.1.222]
* MFNG (103809214): beta-1,3-N-acetylglucosaminyltransferase manic fringe [K05948; EC 2.4.1.222]
* RFNG (103809842): beta-1,3-N-acetylglucosaminyltransferase radical fringe [K05948; EC 2.4.1.222]
* NOTCH1 (103802286): neurogenic locus notch homolog protein 1 [K02599]
* NOTCH2 (103808978): neurogenic locus notch homolog protein 2 [K20994]
* RBPJ (103798930): recombining binding protein suppressor of hairless [K06053]
* RBPJL (103800779): recombining binding protein suppressor of hairless-like protein [K06053]
* HES5 (103800342): transcription factor HES-5 [K06055]
* 103800343: transcription factor HES-5-like [K06055]
* HEY1 (103804490): hairy/enhancer-of-split related with YRPW motif protein 1 [K09091]
* HEYL (103805761): LOW QUALITY PROTEIN: hairy/enhancer-of-split related with YRPW motif-like protein [K09091]
* HEY2 (103808835): LOW QUALITY PROTEIN: hairy/enhancer-of-split related with YRPW motif protein 2 [K09091]
* PTCRA (103802801): pre T-cell antigen receptor alpha [K06056]
* 103808290: segment polarity protein dishevelled homolog DVL-3 [K02353]
* NUMB (103811354): protein numb homolog isoform X1 [K06057]
* ITCH (103807940): E3 ubiquitin-protein ligase Itchy homolog [K05632; EC 2.3.2.26]
* DTX3L (103811106): E3 ubiquitin-protein ligase DTX3L [K06058; EC 2.3.2.27]
* 103812164: probable E3 ubiquitin-protein ligase DTX2 [K06058; EC 2.3.2.27]
* ADAM17 (103811209): LOW QUALITY PROTEIN: disintegrin and metalloproteinase domain-containing protein 17 [K06059; EC 3.4.24.86]
* PSEN1 (103806554): presenilin-1 isoform X1 [K04505; EC 3.4.23.-]
* PSEN2 (103798461): presenilin-2 [K04522; EC 3.4.23.-]
* NCSTN (103810021): nicastrin [K06171]
* 103802564: gamma-secretase subunit Aph-1b-like [K06172]
* MAML2 (103797478): mastermind-like protein 2 [K06061]
* MAML1 (103799872): mastermind-like protein 1 [K06061]
* EP300 (103811286): histone acetyltransferase p300 [K04498; EC 2.3.1.48]
* CREBBP (103811709): LOW QUALITY PROTEIN: CREB-binding protein [K04498; EC 2.3.1.48]
* 103800609: histone acetyltransferase KAT2B [K06062; EC 2.3.1.48]
* SNW1 (103811429): SNW domain-containing protein 1 [K06063]
* CTBP1 (103806145): C-terminal-binding protein 1 isoform X1 [K04496; EC 1.1.1.428]
* CTBP2 (103806177): C-terminal-binding protein 2 [K04496; EC 1.1.1.428]
* 103808198: C-terminal-binding protein 2 [K04496; EC 1.1.1.428]
* TLE3 (103799208): transducin-like enhancer protein 3 [K04497]
* 103805593: LOW QUALITY PROTEIN: transducin-like enhancer protein 4 [K04497]
* 103809802: LOW QUALITY PROTEIN: transducin-like enhancer protein 2 [K04497]
* TLE1 (103810495): transducin-like enhancer protein 1 [K04497]
* NCOR2 (103802735): nuclear receptor corepressor 2 [K06065]
* CIRSR (103802596): corepressor interacting with RBPJ 1 isoform X1 [K06066]
* SPEN (103801153): LOW QUALITY PROTEIN: msx2-interacting protein [K25100]
* 103805181: histone deacetylase 1 [K06067; EC 3.5.1.98]
* 103808384: histone deacetylase 2 [K06067; EC 3.5.1.98]
* ATXN1 (103800116): LOW QUALITY PROTEIN: ataxin-1 [K23616]
* ATXN1L (103811852): LOW QUALITY PROTEIN: ataxin-1-like [K23616]
